volatile esters biosynthesis (during fruit ripening)

Organism: Zea mays Ms71
Source: MaizeGDB_E2P2_Ms71 E2P2 pathway table (computationally predicted pathway/genome database)

Identifier: PWY-6801
Synonyms: ethylene-stimulated fruit ester biosynthesis
Pathway class: Metabolic Clusters; Phenylpropanoid Derivative Biosynthesis
Expected taxonomic range: Viridiplantae
Expected taxonomic range: Viridiplantae
References: PMID 21450321, 9177311, 20189207

Summary (from the reference record of this pathway):
The plant hormone ethylene plays an important role in the fruit ripening stages of climacteric fruits. It triggers the formation of complex sets of flavor and aroma volatiles at specific stages of fruit ripening [PMID 9177311]. In kiwi fruits, volatile esters are formed by the action of acyltransferases belonging to BAHD (benzyl alcohol-acetyl-, anthocyanin-O-hydroxy-cinnamoyl-, anthranilate-N-hydroxycinnamoyl/benzoyl-, deacetyl-vindoline) superfamily. The BAHD proteins use Coenzyme A (CoA)-thioesters as acyl donors, and one sub group of alcohol acyltransferases produce volatile esters that are associated with fruity aroma. The alcohol acylation of ripening specific acyltransferases was molecularly analyzed [PMID 21450321]. The fruit ester profiles of the kiwifruit cultivars reach peak levels at the soft end of their eating firmness stage [PMID 9177311]. Methylsulfanyl alkanoate and benzoate esters are part of the volatile profiles of kiwifruit [PMID 20189207]. ethanol is the major alcohol detected in kiwi cultivars and nearly 50% of volatile esters are ethyl esters. About this pathway The changes of volatile profiles in response to ethylene is well researched, and the above pathway documents the volatile ester formation during specific fruit ripening stages. The substrate preferences of the alcohol acyltransferase (AAT) was analyzed and found to be variable in the AAT transcripts of kiwifruit. AT16 possessed benzoyl-CoA:alcohol O-acyltransferase activity and AT9 has an acetyl-CoA:alcohol O-acyltransferase activity. Although ethanol is the main alcohol in ripe kiwifruit, AT16 and AT9 were more reactive with n-butanol as compared to ethanol [PMID 21450321].

Steps:
1. butan-1-ol + acetyl-CoA => butyl acetate + coenzyme A (EC 2.3.1.84; RXN-12362)
   enzyme: alcohol O-acetyltransferase, encoded by Zm00035ab026570, Zm00035ab073010, Zm00035ab281070, Zm00035ab391010, Zm00035ab419700, Zm00035ab419710, Zm00035ab447490
2. benzyl alcohol + benzoyl-CoA => benzyl benzoate + coenzyme A (EC 2.3.1.196; RXN-6724)
   enzyme: benzyl alcohol O-benzoyltransferase, encoded by Zm00035ab026100, Zm00035ab026560, Zm00035ab026620, Zm00035ab045740, Zm00035ab091170, Zm00035ab115980, Zm00035ab172150, Zm00035ab181580, Zm00035ab234970, Zm00035ab287600, Zm00035ab393570, Zm00035ab401470, Zm00035ab401490
3. benzoyl-CoA + butan-1-ol => butyl benzoate + coenzyme A (EC 2.3.1.84; RXN-18667)
   no enzyme is linked to this step in the database
4. propanoyl-CoA + butan-1-ol => butyl propanoate + coenzyme A (EC 2.3.1.84; RXN-18668)
   no enzyme is linked to this step in the database
5. acetyl-CoA + propan-1-ol => propyl acetate + coenzyme A (EC 2.3.1.84; RXN-18669)
   no enzyme is linked to this step in the database
6. propanoyl-CoA + ethanol => ethyl propanoate + coenzyme A (EC 2.3.1.84; RXN-18670)
   no enzyme is linked to this step in the database
7. benzoyl-CoA + propan-1-ol => propyl benzoate + coenzyme A (EC 2.3.1.84; RXN-18671)
   no enzyme is linked to this step in the database

Genes (20): Zm00035ab026570, Zm00035ab073010, Zm00035ab281070, Zm00035ab391010, Zm00035ab419700, Zm00035ab419710, Zm00035ab447490, Zm00035ab026100, Zm00035ab026560, Zm00035ab026620, Zm00035ab045740, Zm00035ab091170, Zm00035ab115980, Zm00035ab172150, Zm00035ab181580, Zm00035ab234970, Zm00035ab287600, Zm00035ab393570, Zm00035ab401470, Zm00035ab401490
